Lipid IV(A) biosynthesis in Chryseobacterium angstadtii

Class: Glycolipid biosynthesis. Proteins placed by automatic annotation (unreviewed entries).

Sub-pathway: lipid IV(A) from (3R)-3-hydroxytetradecanoyl-[acyl-carrier-protein] and UDP-N-acetyl-alpha-D-glucosamine
Step 2 of 6: UDP-3-O-acyl-N-acetylglucosamine deacetylase (EC 3.5.1.108); 3-hydroxyacyl-[acyl-carrier-protein] dehydratase (EC 4.2.1.59). Genes: fabZ (ACM46_06570, A0A0J7IGI9)
  a UDP-3-O-[(3R)-3-hydroxyacyl]-N-acetyl-alpha-D-glucosamine + H2O = a UDP-3-O-[(3R)-3-hydroxyacyl]-alpha-D-glucosamine + acetate [RHEA:67816]
  a (3R)-hydroxyacyl-[ACP] = a (2E)-enoyl-[ACP] + H2O [RHEA:13097]
Step 6 of 6: tetraacyldisaccharide 4'-kinase (EC 2.7.1.130). Genes: lpxK (ACM46_20335, A0A0J7I0F8)
  a lipid A disaccharide + ATP = a lipid IVA + ADP + H(+) [RHEA:67840]
